Protein biosynthesis > ribosome biogenesis > large ribosomal subunit (LSU) > LSU proteome
Saccharum spontaneum, MapMan bin assignment (PLAZA 5.0)

Identifier: 17.1.2.1
Parent bin: Protein biosynthesis > ribosome biogenesis > large ribosomal subunit (LSU)
Child terms with annotated genes: Protein biosynthesis > ribosome biogenesis > large ribosomal subunit (LSU) > LSU proteome > component RPL3 (7); Protein biosynthesis > ribosome biogenesis > large ribosomal subunit (LSU) > LSU proteome > component RPL10a (14); Protein biosynthesis > ribosome biogenesis > large ribosomal subunit (LSU) > LSU proteome > component RPL11 (13); Protein biosynthesis > ribosome biogenesis > large ribosomal subunit (LSU) > LSU proteome > component RPL12 (10); Protein biosynthesis > ribosome biogenesis > large ribosomal subunit (LSU) > LSU proteome > component RPL13 (12); Protein biosynthesis > ribosome biogenesis > large ribosomal subunit (LSU) > LSU proteome > component RPL13a (8); Protein biosynthesis > ribosome biogenesis > large ribosomal subunit (LSU) > LSU proteome > component RPL14 (7); Protein biosynthesis > ribosome biogenesis > large ribosomal subunit (LSU) > LSU proteome > component RPL15 (7); Protein biosynthesis > ribosome biogenesis > large ribosomal subunit (LSU) > LSU proteome > component RPL17 (9); Protein biosynthesis > ribosome biogenesis > large ribosomal subunit (LSU) > LSU proteome > component RPL18 (15); Protein biosynthesis > ribosome biogenesis > large ribosomal subunit (LSU) > LSU proteome > component RPL18a (12); Protein biosynthesis > ribosome biogenesis > large ribosomal subunit (LSU) > LSU proteome > component RPL4 (11); Protein biosynthesis > ribosome biogenesis > large ribosomal subunit (LSU) > LSU proteome > component RPL19 (8); Protein biosynthesis > ribosome biogenesis > large ribosomal subunit (LSU) > LSU proteome > component RPL21 (11); Protein biosynthesis > ribosome biogenesis > large ribosomal subunit (LSU) > LSU proteome > component RPL22 (7); Protein biosynthesis > ribosome biogenesis > large ribosomal subunit (LSU) > LSU proteome > component RPL23 (11); Protein biosynthesis > ribosome biogenesis > large ribosomal subunit (LSU) > LSU proteome > component RPL23a (8); Protein biosynthesis > ribosome biogenesis > large ribosomal subunit (LSU) > LSU proteome > component RPL24 (3); Protein biosynthesis > ribosome biogenesis > large ribosomal subunit (LSU) > LSU proteome > component RPL26 (2); Protein biosynthesis > ribosome biogenesis > large ribosomal subunit (LSU) > LSU proteome > component RPL27 (4); Protein biosynthesis > ribosome biogenesis > large ribosomal subunit (LSU) > LSU proteome > component RPL27a (5); Protein biosynthesis > ribosome biogenesis > large ribosomal subunit (LSU) > LSU proteome > component RPL28 (5); Protein biosynthesis > ribosome biogenesis > large ribosomal subunit (LSU) > LSU proteome > component RPL5 (7); Protein biosynthesis > ribosome biogenesis > large ribosomal subunit (LSU) > LSU proteome > component RPL29 (3); Protein biosynthesis > ribosome biogenesis > large ribosomal subunit (LSU) > LSU proteome > component RPL30 (11); Protein biosynthesis > ribosome biogenesis > large ribosomal subunit (LSU) > LSU proteome > component RPL31 (13); Protein biosynthesis > ribosome biogenesis > large ribosomal subunit (LSU) > LSU proteome > component RPL32 (9); Protein biosynthesis > ribosome biogenesis > large ribosomal subunit (LSU) > LSU proteome > component RPL34 (12); Protein biosynthesis > ribosome biogenesis > large ribosomal subunit (LSU) > LSU proteome > component RPL35 (5); Protein biosynthesis > ribosome biogenesis > large ribosomal subunit (LSU) > LSU proteome > component RPL35a (14); Protein biosynthesis > ribosome biogenesis > large ribosomal subunit (LSU) > LSU proteome > component RPL36 (7); Protein biosynthesis > ribosome biogenesis > large ribosomal subunit (LSU) > LSU proteome > component RPL36a (7); Protein biosynthesis > ribosome biogenesis > large ribosomal subunit (LSU) > LSU proteome > component RPL37 (6); Protein biosynthesis > ribosome biogenesis > large ribosomal subunit (LSU) > LSU proteome > component RPL6 (7); Protein biosynthesis > ribosome biogenesis > large ribosomal subunit (LSU) > LSU proteome > component RPL37a (10); Protein biosynthesis > ribosome biogenesis > large ribosomal subunit (LSU) > LSU proteome > component RPL38 (6); Protein biosynthesis > ribosome biogenesis > large ribosomal subunit (LSU) > LSU proteome > component RPL39 (6); Protein biosynthesis > ribosome biogenesis > large ribosomal subunit (LSU) > LSU proteome > component RPL41 (2); Protein biosynthesis > ribosome biogenesis > large ribosomal subunit (LSU) > LSU proteome > component RPP0 (5); Protein biosynthesis > ribosome biogenesis > large ribosomal subunit (LSU) > LSU proteome > component RPP2 (9); Protein biosynthesis > ribosome biogenesis > large ribosomal subunit (LSU) > LSU proteome > component RPP3 (3); Protein biosynthesis > ribosome biogenesis > large ribosomal subunit (LSU) > LSU proteome > component RPL7 (15); Protein biosynthesis > ribosome biogenesis > large ribosomal subunit (LSU) > LSU proteome > component RPL7a (7); Protein biosynthesis > ribosome biogenesis > large ribosomal subunit (LSU) > LSU proteome > component RPL8 (13); Protein biosynthesis > ribosome biogenesis > large ribosomal subunit (LSU) > LSU proteome > component RPL9 (10); Protein biosynthesis > ribosome biogenesis > large ribosomal subunit (LSU) > LSU proteome > component RPL10 (9)

Protein biosynthesis > ribosome biogenesis > large ribosomal subunit (LSU) > LSU proteome > component RPL3 (7):
- Sspon.05G0018670-2B
- Sspon.05G0003860-1A
- Sspon.05G0003860-3D
- Sspon.05G0018670-1A
- Sspon.05G0003860-2B
- Sspon.05G0018670-4D
- Sspon.05G0018670-3C

Protein biosynthesis > ribosome biogenesis > large ribosomal subunit (LSU) > LSU proteome > component RPL10a (14):
Sspon.03G0002250-1A Sspon.06G0004210-4D Sspon.06G0028840-1C Sspon.06G0004210-1A Sspon.06G0004210-1P Sspon.06G0004210-2B Sspon.06G0004210-1T Sspon.06G0004210-3C Sspon.02G0018730-1A Sspon.06G0004210-2T Sspon.02G0018730-2B Sspon.02G0018730-3D Sspon.02G0057330-1D Sspon.03G0002250-2C

Protein biosynthesis > ribosome biogenesis > large ribosomal subunit (LSU) > LSU proteome > component RPL11 (13):
Sspon.08G0007670-1A Sspon.08G0007670-2B Sspon.08G0007670-1P Sspon.08G0007670-3C Sspon.03G0036910-2C Sspon.04G0014520-3C Sspon.04G0014520-2B Sspon.03G0036910-1B Sspon.04G0014520-4D Sspon.04G0014520-1A Sspon.08G0007670-4D Sspon.07G0032040-1C Sspon.08G0007670-2P

Protein biosynthesis > ribosome biogenesis > large ribosomal subunit (LSU) > LSU proteome > component RPL12 (10):
Sspon.05G0026220-1B, Sspon.05G0031720-1C, Sspon.04G0005750-2P, Sspon.04G0005750-3C, Sspon.04G0005750-1A, Sspon.05G0031720-2D, Sspon.05G0026220-2C, Sspon.04G0005750-2B, Sspon.05G0026220-3D, Sspon.04G0005750-4D

Protein biosynthesis > ribosome biogenesis > large ribosomal subunit (LSU) > LSU proteome > component RPL13 (12):
- Sspon.03G0000250-1A
- Sspon.03G0000250-2C
- Sspon.03G0000250-3D
- Sspon.07G0001820-1A
- Sspon.07G0001820-1P
- Sspon.07G0001820-2B
- Sspon.07G0001820-3C
- Sspon.07G0001820-4D
- Sspon.07G0011660-1A
- Sspon.07G0011660-2B
- Sspon.07G0011660-3C
- Sspon.07G0011660-4D

Protein biosynthesis > ribosome biogenesis > large ribosomal subunit (LSU) > LSU proteome > component RPL13a (8):
- Sspon.01G0028490-1A
- Sspon.01G0028490-1P
- Sspon.01G0028490-2B
- Sspon.01G0028490-3D
- Sspon.07G0014870-1A
- Sspon.07G0014870-2B
- Sspon.07G0014870-3C
- Sspon.07G0014870-4D

Protein biosynthesis > ribosome biogenesis > large ribosomal subunit (LSU) > LSU proteome > component RPL14 (7):
- Sspon.02G0008520-1A
- Sspon.05G0007070-4D
- Sspon.05G0007110-2B
- Sspon.05G0007070-3C
- Sspon.05G0007070-1A
- Sspon.02G0008520-3D
- Sspon.05G0007070-2B

Protein biosynthesis > ribosome biogenesis > large ribosomal subunit (LSU) > LSU proteome > component RPL15 (7):
Sspon.02G0023790-1A, Sspon.02G0023790-2B, Sspon.02G0023790-3C, Sspon.02G0023790-4D, Sspon.02G0048360-1C, Sspon.02G0048360-1P, Sspon.02G0048360-2D

Protein biosynthesis > ribosome biogenesis > large ribosomal subunit (LSU) > LSU proteome > component RPL17 (9):
Sspon.01G0032530-2D, Sspon.06G0032910-1D, Sspon.06G0002660-1A, Sspon.07G0011090-1A, Sspon.07G0011090-2D, Sspon.01G0032530-1A, Sspon.06G0002660-2C, Sspon.07G0011090-1T, Sspon.06G0002660-3D

Protein biosynthesis > ribosome biogenesis > large ribosomal subunit (LSU) > LSU proteome > component RPL18 (15):
- Sspon.01G0009320-1A
- Sspon.01G0009320-1P
- Sspon.01G0009320-2B
- Sspon.02G0001150-1A
- Sspon.02G0001150-1P
- Sspon.02G0001150-2B
- Sspon.02G0001150-2P
- Sspon.02G0001150-3C
- Sspon.02G0001150-4D
- Sspon.07G0012580-1A
- Sspon.07G0012580-1T
- Sspon.07G0012580-2B
- Sspon.07G0012580-3C
- Sspon.07G0012580-4D
- Sspon.07G0032650-1C

Protein biosynthesis > ribosome biogenesis > large ribosomal subunit (LSU) > LSU proteome > component RPL18a (12):
Sspon.03G0009390-1A, Sspon.03G0009390-1P, Sspon.03G0009390-2B, Sspon.03G0009390-2P, Sspon.03G0009390-3C, Sspon.03G0009390-4D, Sspon.05G0016740-1A, Sspon.05G0016740-2B, Sspon.05G0016740-3C, Sspon.05G0016740-4D, Sspon.07G0002090-1A, Sspon.07G0002090-2C

Protein biosynthesis > ribosome biogenesis > large ribosomal subunit (LSU) > LSU proteome > component RPL4 (11):
Sspon.02G0023380-1A, Sspon.02G0023390-1A, Sspon.02G0023390-1P, Sspon.02G0023390-2B, Sspon.02G0023390-2P, Sspon.02G0023390-3C, Sspon.02G0023390-3P, Sspon.02G0023390-4D, Sspon.02G0023390-4P, Sspon.02G0051750-1C, Sspon.05G0015540-1A

Protein biosynthesis > ribosome biogenesis > large ribosomal subunit (LSU) > LSU proteome > component RPL19 (8):
- Sspon.03G0012660-1A
- Sspon.03G0012660-1P
- Sspon.03G0012660-2B
- Sspon.03G0012660-3C
- Sspon.04G0028850-1B
- Sspon.04G0028850-2C
- Sspon.08G0022630-1B
- Sspon.08G0022630-2D

Protein biosynthesis > ribosome biogenesis > large ribosomal subunit (LSU) > LSU proteome > component RPL21 (11):
Sspon.01G0034700-3D, Sspon.01G0002410-1T, Sspon.01G0002410-3C, Sspon.01G0002410-1A, Sspon.01G0057410-1D, Sspon.01G0002410-4D, Sspon.01G0034700-1T, Sspon.01G0034700-1B, Sspon.01G0002410-1P, Sspon.01G0002410-2B, Sspon.01G0034700-2C

Protein biosynthesis > ribosome biogenesis > large ribosomal subunit (LSU) > LSU proteome > component RPL22 (7):
Sspon.01G0009440-1A Sspon.01G0009440-4D Sspon.01G0009440-1P Sspon.01G0009440-2B Sspon.01G0009440-2P Sspon.01G0009440-3P Sspon.01G0009440-3C

Protein biosynthesis > ribosome biogenesis > large ribosomal subunit (LSU) > LSU proteome > component RPL23 (11):
Sspon.01G0002300-1A, Sspon.01G0002300-2B, Sspon.01G0034770-1B, Sspon.01G0034770-1P, Sspon.01G0034770-2C, Sspon.01G0034770-2P, Sspon.01G0034770-3D, Sspon.04G0000890-1A, Sspon.04G0000890-1P, Sspon.04G0000890-2C, Sspon.04G0000890-3D

Protein biosynthesis > ribosome biogenesis > large ribosomal subunit (LSU) > LSU proteome > component RPL23a (8):
Sspon.05G0003730-1A, Sspon.05G0003730-1P, Sspon.05G0003730-2C, Sspon.05G0003730-3D, Sspon.08G0013430-1A, Sspon.08G0013430-2B, Sspon.08G0013430-3C, Sspon.08G0013430-4D

Protein biosynthesis > ribosome biogenesis > large ribosomal subunit (LSU) > LSU proteome > component RPL24 (3):
- Sspon.07G0021710-1P
- Sspon.07G0021710-2C
- Sspon.07G0021710-1B

Protein biosynthesis > ribosome biogenesis > large ribosomal subunit (LSU) > LSU proteome > component RPL26 (2):
- Sspon.03G0035820-1B
- Sspon.03G0043540-1C

Protein biosynthesis > ribosome biogenesis > large ribosomal subunit (LSU) > LSU proteome > component RPL27 (4):
- Sspon.08G0003610-1A
- Sspon.08G0003610-2B
- Sspon.08G0003610-3C
- Sspon.08G0003610-4D

Protein biosynthesis > ribosome biogenesis > large ribosomal subunit (LSU) > LSU proteome > component RPL27a (5):
- Sspon.02G0003430-1A
- Sspon.02G0003430-2B
- Sspon.02G0003430-3D
- Sspon.04G0017420-1A
- Sspon.04G0017420-2C

Protein biosynthesis > ribosome biogenesis > large ribosomal subunit (LSU) > LSU proteome > component RPL28 (5):
Sspon.07G0003170-2B, Sspon.07G0003170-3C, Sspon.07G0003170-1P, Sspon.07G0003170-4D, Sspon.07G0003170-1A

Protein biosynthesis > ribosome biogenesis > large ribosomal subunit (LSU) > LSU proteome > component RPL5 (7):
Sspon.01G0034580-2D Sspon.03G0001320-1A Sspon.03G0001320-1P Sspon.03G0001320-2B Sspon.03G0001320-2P Sspon.03G0001320-3C Sspon.03G0001320-4D

Protein biosynthesis > ribosome biogenesis > large ribosomal subunit (LSU) > LSU proteome > component RPL29 (3):
Sspon.07G0009940-1A, Sspon.07G0009940-2B, Sspon.07G0009940-3D

Protein biosynthesis > ribosome biogenesis > large ribosomal subunit (LSU) > LSU proteome > component RPL30 (11):
Sspon.07G0005360-1P, Sspon.08G0001730-2B, Sspon.08G0024880-1C, Sspon.07G0005360-1A, Sspon.08G0027840-1D, Sspon.08G0001730-3C, Sspon.08G0001730-1T, Sspon.08G0001730-1A, Sspon.07G0005360-2B, Sspon.07G0005360-3C, Sspon.08G0001730-4D

Protein biosynthesis > ribosome biogenesis > large ribosomal subunit (LSU) > LSU proteome > component RPL31 (13):
Sspon.04G0022960-1P Sspon.08G0027020-2D Sspon.04G0022960-2C Sspon.06G0001550-3D Sspon.06G0001550-2B Sspon.06G0001550-1P Sspon.08G0027020-1C Sspon.04G0004820-1P Sspon.08G0009330-1A Sspon.06G0001550-1A Sspon.04G0004820-1A Sspon.04G0022960-1B Sspon.08G0029330-1D

Protein biosynthesis > ribosome biogenesis > large ribosomal subunit (LSU) > LSU proteome > component RPL32 (9):
Sspon.02G0011010-1A, Sspon.02G0011010-1P, Sspon.02G0011010-2B, Sspon.02G0011010-2P, Sspon.02G0011010-3C, Sspon.02G0011010-3P, Sspon.02G0011010-4D, Sspon.02G0011010-4P, Sspon.02G0011010-5P

Protein biosynthesis > ribosome biogenesis > large ribosomal subunit (LSU) > LSU proteome > component RPL34 (12):
- Sspon.02G0014780-3C
- Sspon.02G0014780-4D
- Sspon.02G0014780-1P
- Sspon.02G0014780-4P
- Sspon.02G0014780-3P
- Sspon.06G0010150-2D
- Sspon.02G0014780-5P
- Sspon.06G0010150-1A
- Sspon.02G0014780-2B
- Sspon.02G0014780-2P
- Sspon.02G0014780-1A
- Sspon.02G0014780-6P

Protein biosynthesis > ribosome biogenesis > large ribosomal subunit (LSU) > LSU proteome > component RPL35 (5):
Sspon.04G0025860-1P, Sspon.07G0036250-1D, Sspon.04G0025860-1B, Sspon.04G0025860-3D, Sspon.04G0025860-2C

Protein biosynthesis > ribosome biogenesis > large ribosomal subunit (LSU) > LSU proteome > component RPL35a (14):
Sspon.02G0016080-1A, Sspon.02G0016080-2B, Sspon.02G0049990-1C, Sspon.02G0049990-2D, Sspon.04G0002040-1A, Sspon.04G0002040-1P, Sspon.04G0002040-2B, Sspon.04G0002040-2P, Sspon.04G0002040-3D, Sspon.07G0006120-1A, Sspon.07G0006120-2B, Sspon.07G0006120-3D, Sspon.08G0012540-1A, Sspon.08G0012540-2B

Protein biosynthesis > ribosome biogenesis > large ribosomal subunit (LSU) > LSU proteome > component RPL36 (7):
- Sspon.01G0031330-2B
- Sspon.03G0003040-1A
- Sspon.03G0003040-2D
- Sspon.07G0006280-1A
- Sspon.07G0006280-2B
- Sspon.07G0006280-3C
- Sspon.07G0006280-4D

Protein biosynthesis > ribosome biogenesis > large ribosomal subunit (LSU) > LSU proteome > component RPL36a (7):
Sspon.02G0019420-1A, Sspon.02G0047980-2P, Sspon.02G0019420-2B, Sspon.02G0019420-3D, Sspon.02G0047980-1C, Sspon.02G0047980-1P, Sspon.02G0047980-1T

Protein biosynthesis > ribosome biogenesis > large ribosomal subunit (LSU) > LSU proteome > component RPL37 (6):
Sspon.01G0011450-1A Sspon.01G0040060-1B Sspon.01G0040060-2C Sspon.04G0029930-1B Sspon.04G0029930-2D Sspon.04G0035190-1D

Protein biosynthesis > ribosome biogenesis > large ribosomal subunit (LSU) > LSU proteome > component RPL6 (7):
Sspon.04G0009420-2D, Sspon.04G0024940-1B, Sspon.04G0024940-2C, Sspon.04G0024940-3D, Sspon.05G0009180-1A, Sspon.05G0009180-1P, Sspon.05G0009180-2D

Protein biosynthesis > ribosome biogenesis > large ribosomal subunit (LSU) > LSU proteome > component RPL37a (10):
Sspon.04G0028840-1B, Sspon.04G0028840-1P, Sspon.04G0028840-2C, Sspon.04G0028840-3D, Sspon.05G0026500-1B, Sspon.05G0026500-2C, Sspon.05G0026500-3D, Sspon.07G0002520-1A, Sspon.07G0002520-1T, Sspon.07G0002520-3D

Protein biosynthesis > ribosome biogenesis > large ribosomal subunit (LSU) > LSU proteome > component RPL38 (6):
Sspon.02G0005750-1A Sspon.02G0005750-2B Sspon.02G0005750-3C Sspon.06G0003440-1A Sspon.06G0003440-2C Sspon.06G0003440-3D

Protein biosynthesis > ribosome biogenesis > large ribosomal subunit (LSU) > LSU proteome > component RPL39 (6):
Sspon.08G0022920-1B, Sspon.08G0022920-3D, Sspon.08G0022920-2C, Sspon.04G0001480-1P, Sspon.04G0001480-2B, Sspon.04G0001480-1A

Protein biosynthesis > ribosome biogenesis > large ribosomal subunit (LSU) > LSU proteome > component RPL41 (2):
Sspon.06G0034560-1D, Sspon.06G0012070-2C

Protein biosynthesis > ribosome biogenesis > large ribosomal subunit (LSU) > LSU proteome > component RPP0 (5):
- Sspon.06G0024260-1B
- Sspon.06G0024260-2C
- Sspon.07G0021770-1B
- Sspon.07G0021770-2C
- Sspon.07G0021770-3D

Protein biosynthesis > ribosome biogenesis > large ribosomal subunit (LSU) > LSU proteome > component RPP2 (9):
- Sspon.07G0006870-1A
- Sspon.07G0006870-2C
- Sspon.07G0001520-1A
- Sspon.05G0033160-2D
- Sspon.05G0033160-1C
- Sspon.07G0001510-4D
- Sspon.07G0001510-3C
- Sspon.07G0001510-2B
- Sspon.07G0001510-1A

Protein biosynthesis > ribosome biogenesis > large ribosomal subunit (LSU) > LSU proteome > component RPP3 (3):
- Sspon.08G0002100-1A
- Sspon.08G0002100-2B
- Sspon.08G0002100-3D

Protein biosynthesis > ribosome biogenesis > large ribosomal subunit (LSU) > LSU proteome > component RPL7 (15):
Sspon.05G0003770-1A, Sspon.05G0003770-1P, Sspon.05G0003770-2B, Sspon.05G0003770-2P, Sspon.05G0003770-3C, Sspon.05G0003770-3P, Sspon.05G0003770-4D, Sspon.06G0003460-1A, Sspon.06G0003460-2B, Sspon.06G0003460-3C, Sspon.06G0003470-1A, Sspon.06G0022830-1B, Sspon.06G0022830-1P, Sspon.06G0022830-2C, Sspon.06G0022830-3D

Protein biosynthesis > ribosome biogenesis > large ribosomal subunit (LSU) > LSU proteome > component RPL7a (7):
Sspon.02G0010680-1A, Sspon.02G0010680-2B, Sspon.02G0010680-2P, Sspon.02G0010680-3C, Sspon.02G0010680-3P, Sspon.02G0010680-4D, Sspon.02G0010680-4P

Protein biosynthesis > ribosome biogenesis > large ribosomal subunit (LSU) > LSU proteome > component RPL8 (13):
Sspon.02G0020180-1A, Sspon.02G0020180-1P, Sspon.02G0020180-2C, Sspon.02G0020180-3D, Sspon.02G0028970-1A, Sspon.02G0028970-2B, Sspon.02G0028970-3C, Sspon.02G0028970-4D, Sspon.07G0022490-1B, Sspon.07G0022490-1T, Sspon.07G0022490-2C, Sspon.07G0022490-2T, Sspon.07G0022490-3D

Protein biosynthesis > ribosome biogenesis > large ribosomal subunit (LSU) > LSU proteome > component RPL9 (10):
Sspon.04G0021030-1A, Sspon.04G0021030-2C, Sspon.08G0013240-1A, Sspon.08G0013240-1P, Sspon.08G0013240-1T, Sspon.08G0013240-2B, Sspon.08G0013240-2P, Sspon.08G0013240-3C, Sspon.08G0013240-3P, Sspon.08G0013240-4D

Protein biosynthesis > ribosome biogenesis > large ribosomal subunit (LSU) > LSU proteome > component RPL10 (9):
Sspon.04G0014530-1A Sspon.01G0058380-1D Sspon.01G0022700-1A Sspon.01G0022700-4D Sspon.04G0014530-4D Sspon.04G0014530-2B Sspon.04G0014530-3C Sspon.01G0022700-3C Sspon.01G0022700-2B
